# Propanoate metabolism - Athalassotoga saccharophila
KEGG pathway asac00640
Organism: Athalassotoga saccharophila (Prokaryotes > Bacteria > Thermotogota > Athalassotoga)
Genes are placed on KEGG's reference pathway by orthology. The organism may not use every step.
Class: Metabolism > Carbohydrate metabolism

## Propanoyl-CoA metabolism, propanoyl-CoA => succinyl-CoA (module M00741, partly present)
1) Propanoyl-CoA => (S)-Methylmalonyl-CoA. Reaction R01859. No gene is listed for this step.
2) (S)-Methylmalonyl-CoA <=> (R)-Methylmalonyl-CoA. (R)-Methylmalonyl-CoA <=> (S)-Methylmalonyl-CoA (R02765, EC 5.1.99.1). Catalysed by methylmalonyl-CoA/ethylmalonyl-CoA epimerase: ATHSA_1120.
3) (R)-Methylmalonyl-CoA <=> Succinyl-CoA (R00833, EC 5.4.99.2). Catalysed by methylmalonyl-CoA mutase, N-terminal domain: ATHSA_1802; methylmalonyl-CoA mutase, C-terminal domain: ATHSA_1801.

## Further reactions
  Enzyme N6-(dihydrolipoyl)lysine => Enzyme N6-(lipoyl)lysine. Enzyme N6-(dihydrolipoyl)lysine + NAD+ <=> Enzyme N6-(lipoyl)lysine + NADH + H+ (R07618, EC 1.8.1.4). Catalysed by dihydrolipoyl dehydrogenase: ATHSA_0325, ATHSA_0345, ATHSA_1967.
  Propanoate <=> Propanoyl phosphate. ATP + Propanoate <=> ADP + Propanoyl phosphate (R01353, EC 2.7.2.1). Catalysed by acetate kinase: ATHSA_0840.
  Glycerone phosphate => Methylglyoxal. Glycerone phosphate <=> Methylglyoxal + Orthophosphate (R01016, EC 4.2.3.3). Catalysed by methylglyoxal synthase: ATHSA_1165.
